mRNA surveillance pathway - Acidianus sulfidivorans
KEGG pathway asul03015
Organism: Acidianus sulfidivorans (Prokaryotes > Archaea > Thermoproteota > Acidianus)
The steps and any description are KEGG's general ones. This genome's genes are matched to them by orthology.
Only part of this genome's gene assignments is listed here.
Class: Genetic Information Processing > Translation

The mRNA surveillance pathway is a quality control mechanism that detects and degrades abnormal mRNAs. These pathways include nonsense-mediated mRNA decay (NMD), nonstop mRNA decay (NSD), and no-go decay (NGD). NMD is a mechanism that eliminates mRNAs containing premature translation-termination codons (PTCs). In vertebrates, PTCs trigger efficient NMD when located upstream of an exon junction complex (EJC). Upf3, together with Upf1 and Upf2, may signal the presence of the PTC to the 5'end of the transcript, resulting in decapping and rapid exonucleolytic digestion of the mRNA. In the NSD pathway, which targets mRNAs lacking termination codons, the ribosome is believed to translate through the 3' untranslated region and stall at the end of the poly(A) tail. NSD involves an eRF3-like protein, Ski7p, which is hypothesized to bind the empty A site of the ribosome and recruit the exosome to degrade the mRNA from the 3' end. NGD targets mRNAs with stalls in translation elongation for endonucleolytic cleavage in a process involving the Dom34 and Hbs1 proteins.

[Genes]
prf1 (DFR86_03400): peptide chain release factor subunit 1 [K03265]
